A KEGG organism pathway
Organism: Leclercia pneumoniae (Prokaryotes > Bacteria > Enterobacteria > Leclercia)
Derived from the reference map by orthology, which does not show that the pathway is active here.
Only part of this genome's gene assignments is listed here.

Reactions:
Enzyme N6-(dihydrolipoyl)lysine => Enzyme N6-(lipoyl)lysine. Enzyme N6-(dihydrolipoyl)lysine + NAD+ <=> Enzyme N6-(lipoyl)lysine + NADH + H+ (R07618, EC 1.8.1.4). Catalysed by dihydrolipoyl dehydrogenase: lpdA (KQ929_17055).
2-Methylbut-2-enoyl-CoA => (2S,3S)-3-Hydroxy-2-methylbutanoyl-CoA. (2S,3S)-3-Hydroxy-2-methylbutanoyl-CoA <=> 2-Methylbut-2-enoyl-CoA + H2O (R04204, EC 4.2.1.17). Catalysed by enoyl-CoA hydratase: KQ929_09225; 3-hydroxyacyl-CoA dehydrogenase / enoyl-CoA hydratase / 3-hydroxybutyryl-CoA epimerase: fadJ (KQ929_05765); 3-hydroxyacyl-CoA dehydrogenase / enoyl-CoA hydratase / 3-hydroxybutyryl-CoA epimerase / enoyl-CoA isomerase: fadB (KQ929_00465).
(2S,3S)-3-Hydroxy-2-methylbutanoyl-CoA <=> 2-Methylacetoacetyl-CoA. (2S,3S)-3-Hydroxy-2-methylbutanoyl-CoA + NAD+ <=> 2-Methylacetoacetyl-CoA + NADH + H+ (R04203, EC 1.1.1.35). Catalysed by 3-hydroxyacyl-CoA dehydrogenase / enoyl-CoA hydratase / 3-hydroxybutyryl-CoA epimerase: fadJ; 3-hydroxyacyl-CoA dehydrogenase / enoyl-CoA hydratase / 3-hydroxybutyryl-CoA epimerase / enoyl-CoA isomerase: fadB.
2-Methylacetoacetyl-CoA => Propanoyl-CoA + Acetyl-CoA. Propanoyl-CoA + Acetyl-CoA <=> CoA + 2-Methylacetoacetyl-CoA (R00927, EC 2.3.1.16). Catalysed by acetyl-CoA acyltransferase: fadA (KQ929_00460), fadI (KQ929_05760).
Acetyl-CoA <=> Acetoacetyl-CoA. 2 Acetyl-CoA <=> CoA + Acetoacetyl-CoA (R00238, EC 2.3.1.16, 2.3.1.9). Catalysed by acetyl-CoA C-acetyltransferase: KQ929_03595; acetyl-CoA acyltransferase: fadA, fadI.
2-Methylprop-2-enoyl-CoA => (S)-3-Hydroxyisobutyryl-CoA. 2-Methylprop-2-enoyl-CoA + H2O <=> (S)-3-Hydroxyisobutyryl-CoA (R04224, EC 4.2.1.17). Catalysed by enoyl-CoA hydratase: KQ929_09225; 3-hydroxyacyl-CoA dehydrogenase / enoyl-CoA hydratase / 3-hydroxybutyryl-CoA epimerase: fadJ; 3-hydroxyacyl-CoA dehydrogenase / enoyl-CoA hydratase / 3-hydroxybutyryl-CoA epimerase / enoyl-CoA isomerase: fadB.
(S)-Methylmalonate semialdehyde => Methylmalonate. (S)-Methylmalonate semialdehyde + NAD+ + H2O <=> Methylmalonate + NADH + H+ (R03869, EC 1.2.1.3). Catalysed by aldehyde dehydrogenase (NAD+): KQ929_17995.
3-Methylcrotonyl-CoA <=> 3-Hydroxyisovaleryl-CoA. 3-Hydroxyisovaleryl-CoA <=> 3-Methylcrotonyl-CoA + H2O (R04137, EC 4.2.1.17). Catalysed by enoyl-CoA hydratase: KQ929_09225; 3-hydroxyacyl-CoA dehydrogenase / enoyl-CoA hydratase / 3-hydroxybutyryl-CoA epimerase: fadJ; 3-hydroxyacyl-CoA dehydrogenase / enoyl-CoA hydratase / 3-hydroxybutyryl-CoA epimerase / enoyl-CoA isomerase: fadB.

The pathway described above: Valine, leucine and isoleucine degradation - Leclercia pneumoniae
KEGG pathway lpnu00280
Class: Metabolism > Amino acid metabolism
